Glycine cleavage in Microbacteriaceae bacterium SG E 30 P1

Genome GCA_020535405.1 (Actinomycetota); 5 of 5 orthologous groups present.

- GcvP1, Glycine cleavage system protein P (pyridoxal-binding), N-terminal domain (COG0403; EC 1.4.4.2): LH407_03215 (UDF13880.1, 953 aa)
  N(6)-[(R)-lipoyl]-L-lysyl-[glycine-cleavage complex H protein] + glycine + H(+) = N(6)-[(R)-S(8)-aminomethyldihydrolipoyl]-L-lysyl-[glycine-cleavage complex H protein] + CO2
- GcvP2, Glycine cleavage system protein P (pyridoxal-binding), C-terminal domain (COG1003; EC 1.4.4.2): LH407_03215 (UDF13880.1, 953 aa)
  N(6)-[(R)-lipoyl]-L-lysyl-[glycine-cleavage complex H protein] + glycine + H(+) = N(6)-[(R)-S(8)-aminomethyldihydrolipoyl]-L-lysyl-[glycine-cleavage complex H protein] + CO2
- GcvT, Glycine cleavage system protein T (aminomethyltransferase) (COG0404; EC 2.1.2.10): LH407_03225 (UDF13882.1, 385 aa)
  N(6)-[(R)-S(8)-aminomethyldihydrolipoyl]-L-lysyl-[protein] + (6S)-5,6,7,8-tetrahydrofolate = N(6)-[(R)-dihydrolipoyl]-L-lysyl-[protein] + (6R)-5,10-methylene-5,6,7,8-tetrahydrofolate + NH4(+)
- GcvH, Glycine cleavage system protein H (lipoate-binding) (COG0509): LH407_03220 (UDF13881.1, 123 aa)
- Lpd, Dihydrolipoyl dehydrogenase (COG1249; EC 1.8.1.4): LH407_02455 (UDF13736.1, 470 aa), LH407_10450 (UDF12571.1, 478 aa), LH407_11985 (UDF12866.1, 462 aa), LH407_13985 (UDF13249.1, 457 aa)
  N(6)-[(R)-dihydrolipoyl]-L-lysyl-[protein] + NAD(+) = N(6)-[(R)-lipoyl]-L-lysyl-[protein] + NADH + H(+)
